EMBL GEMs Hyphomonas jannaschiana VP2: Fatty acid activation
Organism: Hyphomonas jannaschiana VP2
3 reactions and 3 genes.
The model file names no subsystems; reactions are grouped by the subsystem or pathway that their identifiers have in BiGG, VMH, KEGG or MetaCyc, so a group may be only a fragment of its pathway.

reaction | equation | compartment | EC | gene rule | PMID
Fatty acid  CoA ligase  hexadecanoate | ATP + CoA + Hexadecanoate (n-C16:0) => AMP + Palmitoyl-CoA (n-C16:0CoA) + Diphosphate | cytosol | 6.2.1.3 | WP_035578182.1 or WP_035581504.1 or WP_035582915.1 | -
Fatty acid  CoA ligase  hexadecenoate | ATP + CoA + Hexadecenoate (n-C16:1) => AMP + Hexadecenoyl-CoA (n-C16:1CoA) + Diphosphate | cytosol | - | WP_035578182.1 or WP_035581504.1 or WP_035582915.1 | -
Fatty acid  CoA ligase  octadecenoate | ATP + CoA + Octadecenoate (n-C18:1) => AMP + Octadecenoyl-CoA (n-C18:1CoA) + Diphosphate | cytosol | - | WP_035578182.1 or WP_035581504.1 or WP_035582915.1 | -

Genes: WP_035578182.1, WP_035581504.1, WP_035582915.1